XMP biosynthesis via salvage pathway in Kosakonia oryzendophytica

Class: Purine metabolism. Proteins placed by automatic annotation (unreviewed entries).

Sub-pathway: XMP from xanthine
Step 1 of 1: xanthine phosphoribosyltransferase (EC 2.4.2.22); hypoxanthine phosphoribosyltransferase (EC 2.4.2.8). Genes: gpt (GA0061071_103325, A0A1C4AU07)
  XMP + diphosphate = xanthine + 5-phospho-alpha-D-ribose 1-diphosphate [RHEA:10800]
  IMP + diphosphate = hypoxanthine + 5-phospho-alpha-D-ribose 1-diphosphate [RHEA:17973]
  GMP + diphosphate = guanine + 5-phospho-alpha-D-ribose 1-diphosphate [RHEA:25424]
